A KEGG organism pathway
Organism: Sporosarcina ureae (Prokaryotes > Bacteria > Bacilli > Sporosarcina)
Genes are placed on KEGG's reference pathway by orthology. The organism may not use every step.
Only part of this genome's gene assignments is listed here.

Genes:
  ligA (SporoP32a_06375): DNA ligase (NAD+) [K01972; EC 6.5.1.2]
  SporoP32a_05360: excinuclease ABC subunit A [K03701]

Name of this pathway: Nucleotide excision repair - Sporosarcina ureae
KEGG pathway sure03420
Class: Genetic Information Processing > Replication and repair
